# RNA degradation - Sphingomonas hengshuiensis
KEGG pathway sphi03018
Organism: Sphingomonas hengshuiensis (Prokaryotes > Bacteria > Alphaproteobacteria > Sphingomonas)
The steps and any description are KEGG's general ones. This genome's genes are matched to them by orthology.
Class: Genetic Information Processing > Folding, sorting and degradation

The correct processing, quality control and turnover of cellular RNA molecules are critical to many aspects in the expression of genetic information. In eukaryotes, two major pathways of mRNA decay exist and both pathways are initiated by poly(A) shortening of the mRNA. In the 5' to 3' pathway, this is followed by decapping which then permits the 5' to 3' exonucleolytic degradation of transcripts. In the 3' to 5' pathway, the exosome, a large multisubunit complex, plays a key role. The exosome exists in archaeal cells, too. In bacteria, endoribonuclease E, a key enzyme involved in RNA decay and processing, organizes a protein complex called degradosome. RNase E or R interacts with the phosphate-dependent exoribonuclease polynucleotide phosphorylase, DEAD-box helicases, and additional factors in the RNA-degrading complex.

## Genes
  TS85_06725: RNA pyrophosphohydrolase [K08311; EC 3.6.1.-]
  TS85_17875: ribonuclease [K08300; EC 3.1.26.12]
  eno (TS85_06505): enolase [K01689; EC 4.2.1.11]
  TS85_18045: polynucleotide phosphorylase/polyadenylase [K00962; EC 2.7.7.8]
  TS85_22410: DEAD/DEAH box helicase [K11927; EC 5.6.2.7]
  TS85_02585: ribonuclease R [K12573; EC 3.1.13.1]
  TS85_11995: DEAD/DEAH box helicase [K05592; EC 5.6.2.7]
  TS85_20205: ATP-dependent DNA helicase RecQ [K03654; EC 5.6.2.4]
  TS85_20065: transcription termination factor Rho [K03628]
  TS85_08795: RNA-metabolising metallo-beta-lactamase [K12574; EC 3.1.-.-]
  dnaK (TS85_03210): molecular chaperone DnaK [K04043]
  groEL (TS85_21390): molecular chaperone GroEL [K04077; EC 5.6.1.7]
  TS85_07350: RNA-binding protein Hfq [K03666]
  TS85_06990: polyphosphate kinase [K00937; EC 2.7.4.1]
  TS85_05520: polynucleotide adenylyltransferase [K00970; EC 2.7.7.19]
